UMP biosynthesis via de novo pathway in Levilactobacillus suantsaiihabitans

Class: Pyrimidine metabolism. Proteins placed by automatic annotation (unreviewed entries).

Sub-pathway: (S)-dihydroorotate from bicarbonate
Step 1 of 3: carbamoyl-phosphate synthase (glutamine-hydrolyzing) (EC 6.3.5.5); glutaminase (EC 3.5.1.2). Genes: carA (EGT51_06330, A0A4Z0J8H3)
  hydrogencarbonate + L-glutamine + 2 ATP + H2O = carbamoyl phosphate + L-glutamate + 2 ADP + phosphate + 2 H(+) [RHEA:18633]
  L-glutamine + H2O = L-glutamate + NH4(+) [RHEA:15889]

Sub-pathway: UMP from orotate
Step 1 of 2: orotate phosphoribosyltransferase (EC 2.4.2.10). Genes: pyrE (EGT51_08770, A0A4Z0J738)
  orotidine 5'-phosphate + diphosphate = orotate + 5-phospho-alpha-D-ribose 1-diphosphate [RHEA:10380]
Step 2 of 2: orotidine-5'-phosphate decarboxylase (EC 4.1.1.23). Genes: pyrF (EGT51_08775, A0A4Z0J9H1)
  orotidine 5'-phosphate + H(+) = UMP + CO2 [RHEA:11596]
